Fatty acid activation in Psychrobacter pacificensis DSM 23406
Subsystem of EMBL GEMs Psychrobacter pacificensis DSM 23406, a genome-scale metabolic model of Psychrobacter pacificensis DSM 23406. It holds 3 reactions and 1 gene.
The model file names no subsystems; reactions are grouped by the subsystem or pathway that their identifiers have in BiGG, VMH, KEGG or MetaCyc, so a group may be only a fragment of its pathway.

reaction | equation | compartment | EC | gene rule | PMID
Fatty acid  CoA ligase  hexadecanoate | ATP + CoA + Hexadecanoate (n-C16:0) → AMP + Palmitoyl-CoA (n-C16:0CoA) + Diphosphate | cytosol | 6.2.1.3 | GYK50_RS10905 [WP_071002325_1] | -
Fatty acid  CoA ligase  hexadecenoate | ATP + CoA + Hexadecenoate (n-C16:1) → AMP + Hexadecenoyl-CoA (n-C16:1CoA) + Diphosphate | cytosol | - | GYK50_RS10905 [WP_071002325_1] | -
Fatty acid  CoA ligase  octadecenoate | ATP + CoA + Octadecenoate (n-C18:1) → AMP + Octadecenoyl-CoA (n-C18:1CoA) + Diphosphate | cytosol | - | GYK50_RS10905 [WP_071002325_1] | -